FMN biosynthesis in Malassezia vespertilionis

Class: Cofactor biosynthesis. Proteins placed by automatic annotation (unreviewed entries).

Other members. Genes: FMN1 (MVES_002677, A0A2N1JAP3)
